Organism: Actinocrispum wychmicini. Proteins placed by automatic annotation (unreviewed entries).

Sub-pathway: IMP from hypoxanthine
Step 1 of 1: hypoxanthine phosphoribosyltransferase (EC 2.4.2.8). Genes: EV192_10549 (A0A4R2JH43)
  IMP + diphosphate = hypoxanthine + 5-phospho-alpha-D-ribose 1-diphosphate [RHEA:17973]
  GMP + diphosphate = guanine + 5-phospho-alpha-D-ribose 1-diphosphate [RHEA:25424]

Pathway: IMP biosynthesis via salvage pathway (purine metabolism) in Actinocrispum wychmicini.
